Pathway: Alzheimer disease - Bos indicus (zebu cattle)
KEGG pathway biu05010
Organism: Bos indicus (zebu cattle) (Eukaryotes > Animals > Mammals > Artiodactyla)
The steps and any description are KEGG's general ones. This genome's genes are matched to them by orthology.
Class: Human Diseases > Neurodegenerative disease

Alzheimer disease (AD) is a chronic disorder that slowly destroys neurons and causes serious cognitive disability. AD is associated with senile plaques and neurofibrillary tangles (NFTs). Amyloid-beta (Abeta), a major component of senile plaques, has various pathological effects on cell and organelle function. To date genetic studies have revealed four genes that may be linked to autosomal dominant or familial early onset AD (FAD). These four genes include: amyloid precursor protein (APP), presenilin 1 (PS1), presenilin 2 (PS2) and apolipoprotein E (ApoE). All mutations associated with APP and PS proteins can lead to an increase in the production of Abeta peptides, specfically the more amyloidogenic form, Abeta42. It was proposed that Abeta form Ca2+ permeable pores and bind to and modulate multiple synaptic proteins, including NMDAR, mGluR5 and VGCC, leading to the overfilling of neurons with calcium ions. Consequently, cellular Ca2+ disruptions will lead to neuronal apoptosis, autophagy deficits, mitochondrial abnormality, defective neurotransmission, impaired synaptic plasticity and neurodegeneration in AD. FAD-linked PS1 mutation downregulates the unfolded protein response and leads to vulnerability to ER stress.

## Interactions and regulation (reference wiring, genes placed by orthology)
- Key: -> activation, -| inhibition, => induced expression, =| repressed expression, --- binding, -+- dissociation, ..> indirect effect, -/- lost interaction, ... state change.
- APP --- NAE1; APBB1
- APP -| GAPDH/109559721 [GAPDH]
- MAPT -| ND1 group (ND1, ND2, ND3, ND4, ND4L, ND5, ND6, NDUFV1, NDUFV2, NDUFV3, NDUFA1, NDUFA2, COXFA4L2, COXFA4, NDUFA5, NDUFA6, NDUFA7, NDUFA8, NDUFA9, NDUFA11, NDUFA12, NDUFA13, NDUFB1, NDUFB2, NDUFB3, NDUFB4, NDUFB5, NDUFB6, NDUFB7, NDUFB8, NDUFB9, NDUFB10, NDUFS1, NDUFS2, NDUFS3, NDUFS4, NDUFS5, NDUFS6, NDUFS7, NDUFS8, NDUFC1, NDUFC2, 109577904 [NDUFV2], 109563031 [NDUFA5])
- Manganese(2+) -| SDHB/SDHC/SDHD
- RTN3/RTN4 -| BACE1/BACE2
- Hg -| MME
- the complex of APOE + LPL -> LRP1
- Amyloid beta protein 40/Amyloid beta protein 42 -> PPID
- Amyloid beta protein 40/Amyloid beta protein 42 -| COX3 group (COX3, COX1, COX2, COX4I1, COX4I2, COX5A, COX5B, COX6A2, COX6A1, COX6B2, COX6B1, COX6C, COX7A2L, COX7A2, COX7A1, COX7B2, COX7C, COX8A, 109576415 [COX6B], 109559616 [COX6B], 109561950 [COX7B], 109565214 [COX7C], 109562311 [COX7C], 109573429 [COX7C]); HSD17B10
- PPID -> VDAC1 group (VDAC1, VDAC2, VDAC3, SLC25A31, SLC25A4, PPIF, 109561148 [SLC25A4S])
- CYCS/109566483 [CYC]/109566484 [CYC] -> CASP9
- CASP9 -> CASP3
- APAF1 -> CASP9
- Amyloid beta protein 40/Amyloid beta protein 42 -> FAS/TNFRSF1A; CHRM1/CHRM3/CHRM5; AGER; GRIN2A group (GRIN2A, GRIN2B, GRIN2C, GRIN2D); CACNA1C/CACNA1D/CACNA1F; CHRNA7
- Amyloid beta protein 40/Amyloid beta protein 42 -> DKK1/DKK2/DKK4 (indirect effect)
- CHRM1/CHRM3/CHRM5 -> GNAQ
- GNAQ -> PLCB3 group (PLCB3, PLCB1, PLCB4, PLCB2)
- PLCB3 group -> D-myo-Inositol 1,4,5-trisphosphate
- D-myo-Inositol 1,4,5-trisphosphate -> ITPR1/ITPR2/ITPR3
- FAS/TNFRSF1A -> FADD
- FADD -> CASP8
- CASP8 -> BID/109559783 [BID]; CASP3
- DKK1/DKK2/DKK4 -| WNT1 group (WNT1, WNT2B, WNT2, WNT3A, WNT3, WNT4, WNT5A, WNT5B, WNT6, WNT7B, WNT7A, WNT8B, WNT8A, WNT9A, WNT10A, WNT10B, WNT11)
- WNT1 group -> the complex of LRP5/LRP6 + FZD1 group (FZD1, FZD7, FZD2, FZD3, FZD4, FZD5, FZD8, FZD6, FZD10, FZD9, 109575114 [FZD3])
- the complex of LRP5/LRP6 + FZD1 group -> DVL2/DVL1/DVL3
- AGER -> NOX1/NOX4; KRAS/NRAS/109560940 [HRAS]
- KRAS/NRAS/109560940 [HRAS] -> ARAF/BRAF/RAF1
- ARAF/BRAF/RAF1 -> MAP2K1/MAP2K2 (phosphorylation)
- MAP2K1/MAP2K2 -> MAPK3/MAPK1 (phosphorylation)
- NOX1/NOX4 -> Superoxide
- Superoxide -> RELA/NFKB1
- RELA/NFKB1 => NOS2; PTGS2; TNF; IL6; IL1A/IL1B; CSF1
- Calcium cation -> PPP3CC group (PPP3CC, PPP3CB, PPP3CA, PPP3R1, PPP3R2); NOS1; CAPN1/CAPN2; CALM1 group (CALM1, CALM2, CALML6, CALM3, CALML4, 109575003 [CALM], 109568081 [CALM])
- Calcium cation -> MAPK3/MAPK1 (indirect effect)
- MAPK3/MAPK1 -> CASP3
- CALM1 group -> PPP3CC group
- PPP3CC group -> BAD (dephosphorylation)
- NOS1 -> Nitric oxide
- CAPN1/CAPN2 -> CDK5R1
- PSEN1/PSEN2 -> RYR3; ITPR1/ITPR2/ITPR3
- PSEN1/PSEN2 -| EIF2AK3; ERN1
- PSEN1/PSEN2 -| ATF6 (indirect effect)
- EIF2AK3 -> EIF2S1
- EIF2S1 -> ATF4
- ATF4 => DDIT3
- ERN1 -> XBP1
- ERN1 --- TRAF2
- TRAF2 -> MAP3K5
- MAP3K5 -> MAP2K7 (phosphorylation)
- MAP2K7 -> MAPK9/MAPK10/MAPK8 (phosphorylation)
- ATF6 => XBP1; DDIT3
- Amyloid beta protein 40/Amyloid beta protein 42 -| the complex of PSMA6 group (PSMA6, PSMA2, PSMA4, PSMA7, PSMA8, PSMA5, PSMA1, PSMA3, PSMB6, PSMB7, PSMB3, PSMB2, PSMB5, PSMB4) + PSMC1 group (PSMC1, PSMC4, PSMC6, PSMC3, PSMC5, PSMD2, PSMD1, PSMD3, PSMD9, PSMD12, PSMD11, PSMD6, PSMD7, PSMD4, PSMD14, PSMD8, ADRM1, SEM1, 109571712 [PSMD8])
- Amyloid beta protein 40/Amyloid beta protein 42 -> MAP3K5
- Fe2+ -> CDK5
- CDK5 -> MAPT (phosphorylation)
- MAPT -| TUBA8 group (TUBA8, TUBAL3, TUBA4A, 109571179 [TUBA], 109559138 [TUBA], 109559139 [TUBA], 109559140 [TUBA], 109559142 [TUBA], 109563249 [TUBA], 109570981 [TUBA], 109572490 [TUBA], 109571090 [TUBA]); TUBB3 group (TUBB3, TUBB4A, TUBB2A, TUBB1, TUBB, TUBB6, 109577043 [TUBB])
- CDK5R1 -> MAPT (phosphorylation)
- CASP3 -> MAPT
- CASP7 -> MAPT
- [Protein]-N(epsilon)-(carboxymethyl)lysine/[Protein]-N(epsilon)-(carboxyethyl)lysine/[Protein]-pyrraline -> AGER
- AMBRA1 -> BECN2/BECN1 (phosphorylation)
- TNF -> TNFRSF1A
- EIF2AK2 -| IRS1 group (IRS1, IRS2, IRS4, 109578427 [IRS3]) (phosphorylation)
- IRS1 group -> PIK3CB group (PIK3CB, PIK3CD, PIK3CA, PIK3R1, PIK3R2, PIK3R3)
- PIK3CB group -> Phosphatidylinositol-3,4,5-trisphosphate
- Phosphatidylinositol-3,4,5-trisphosphate -> AKT2/AKT3
- MAPK9/MAPK10/MAPK8 -| IRS1 group (phosphorylation)
- CHUK/IKBKB -| IRS1 group (phosphorylation)
- MTOR -| the complex of ULK1/ULK2 + ATG13 + RB1CC1 + ATG101 (phosphorylation)
- the complex of BECN2/BECN1 + PIK3R4 + PIK3C3 + ATG14 + NRBF2 -> 1-Phosphatidyl-1D-myo-inositol 3-phosphate
- 1-Phosphatidyl-1D-myo-inositol 3-phosphate -> WIPI1/WIPI2
- ATG2A/ATG2B --- WIPI1/WIPI2

## Genes
- ADAM10 (109564357): disintegrin and metalloproteinase domain-containing protein 10 [K06704; EC 3.4.24.81]
- ADAM17 (109566404): disintegrin and metalloproteinase domain-containing protein 17 isoform X1 [K06059; EC 3.4.24.86]
- APP (109558723): amyloid beta A4 protein [K04520]
- NAE1 (109572824): NEDD8-activating enzyme E1 regulatory subunit isoform X1 [K04532]
- APBB1 (109569728): amyloid beta A4 precursor protein-binding family B member 1 [K04529]
- 109559721: glyceraldehyde-3-phosphate dehydrogenase [K00134; EC 1.2.1.12]
- GAPDH (109558933): glyceraldehyde-3-phosphate dehydrogenase [K00134; EC 1.2.1.12]
- BACE1 (109569448): beta-secretase 1 isoform X1 [K04521; EC 3.4.23.46]
- BACE2 (109560497): beta-secretase 2 [K07747; EC 3.4.23.45]
- RTN3 (109554351): reticulon-3 isoform X1 [K20723]
- RTN4 (109566080): LOW QUALITY PROTEIN: reticulon-4 [K20720]
- PSENEN (109572408): gamma-secretase subunit PEN-2 [K06170]
- PSEN1 (109565317): presenilin-1 isoform X1 [K04505; EC 3.4.23.-]
- PSEN2 (109570674): presenilin-2 isoform X1 [K04522; EC 3.4.23.-]
- NCSTN (109578629): nicastrin isoform X1 [K06171]
- APH1A (109555544): gamma-secretase subunit APH-1A [K06172]
- APH1B (109565057): gamma-secretase subunit APH-1B isoform X1 [K06172]
- IDE (109552990): insulin-degrading enzyme isoform X1 [K01408; EC 3.4.24.56]
- MME (109559100): neprilysin [K01389; EC 3.4.24.11]
- MAPT (109573661): microtubule-associated protein tau isoform X1 [K04380]
- ND1 (2885975): NADH dehydrogenase subunit 1 [K03878; EC 7.1.1.2]
- ND2 (2885976): NADH dehydrogenase subunit 2 [K03879; EC 7.1.1.2]
- ND3 (2885978): NADH dehydrogenase subunit 3 [K03880; EC 7.1.1.2]
- ND4 (2885973): NADH dehydrogenase subunit 4 [K03881; EC 7.1.1.2]
- ND4L (2885969): NADH dehydrogenase subunit 4L [K03882; EC 7.1.1.2]
- ND5 (2885979): NADH dehydrogenase subunit 5 [K03883; EC 7.1.1.2]
- ND6 (2885971): NADH dehydrogenase subunit 6 [K03884; EC 7.1.1.2]
- NDUFV1 (109554559): NADH dehydrogenase [ubiquinone] flavoprotein 1, mitochondrial [K03942; EC 7.1.1.2]
- NDUFV2 (109577897): NADH dehydrogenase [ubiquinone] flavoprotein 2, mitochondrial [K03943; EC 7.1.1.2]
- 109577904: NADH dehydrogenase [ubiquinone] flavoprotein 2, mitochondrial-like [K03943; EC 7.1.1.2]
- NDUFV3 (109560673): NADH dehydrogenase [ubiquinone] flavoprotein 3, mitochondrial isoform X1 [K03944]
- NDUFA1 (109556362): LOW QUALITY PROTEIN: NADH dehydrogenase [ubiquinone] 1 alpha subcomplex subunit 1 [K03945]
- NDUFA2 (109562108): NADH dehydrogenase [ubiquinone] 1 alpha subcomplex subunit 2 [K03946]
- COXFA4L2 (109559332): NADH dehydrogenase [ubiquinone] 1 alpha subcomplex subunit 4-like 2 [K03948]
- COXFA4 (109557257): cytochrome c oxidase subunit NDUFA4 [K03948]
- 109563031: LOW QUALITY PROTEIN: NADH dehydrogenase [ubiquinone] 1 alpha subcomplex subunit 5-like [K03949]
- NDUFA5 (109557580): NADH dehydrogenase [ubiquinone] 1 alpha subcomplex subunit 5 [K03949]
- NDUFA6 (109559877): NADH dehydrogenase [ubiquinone] 1 alpha subcomplex subunit 6 [K03950]
- NDUFA7 (109561663): NADH dehydrogenase [ubiquinone] 1 alpha subcomplex subunit 7 [K03951]
- NDUFA8 (109566422): NADH dehydrogenase [ubiquinone] 1 alpha subcomplex subunit 8 [K03952]
- NDUFA9 (109559737): NADH dehydrogenase [ubiquinone] 1 alpha subcomplex subunit 9, mitochondrial [K03953]
- NDUFA11 (109561707): NADH dehydrogenase [ubiquinone] 1 alpha subcomplex subunit 11 [K03956]
- NDUFA12 (109558990): NADH dehydrogenase [ubiquinone] 1 alpha subcomplex subunit 12 [K11352]
- NDUFA13 (109561373): NADH dehydrogenase [ubiquinone] 1 alpha subcomplex subunit 13 [K11353]
- NDUFB1 (109575488): NADH dehydrogenase [ubiquinone] 1 beta subcomplex subunit 1 [K03957]
- NDUFB2 (109557699): NADH dehydrogenase [ubiquinone] 1 beta subcomplex subunit 2, mitochondrial [K03958]
- NDUFB3 (109569478): NADH dehydrogenase [ubiquinone] 1 beta subcomplex subunit 3 isoform X1 [K03959]
- NDUFB4 (109578522): NADH dehydrogenase [ubiquinone] 1 beta subcomplex subunit 4 [K03960]
- NDUFB5 (109557803): LOW QUALITY PROTEIN: NADH dehydrogenase [ubiquinone] 1 beta subcomplex subunit 5, mitochondrial [K03961]
- NDUFB6 (109562816): NADH dehydrogenase [ubiquinone] 1 beta subcomplex subunit 6 [K03962]
- NDUFB7 (109561494): NADH dehydrogenase [ubiquinone] 1 beta subcomplex subunit 7 [K03963]
- NDUFB8 (109579157): NADH dehydrogenase [ubiquinone] 1 beta subcomplex subunit 8, mitochondrial [K03964]
- NDUFB9 (109568198): NADH dehydrogenase [ubiquinone] 1 beta subcomplex subunit 9 isoform X1 [K03965]
- NDUFB10 (109578665): NADH dehydrogenase [ubiquinone] 1 beta subcomplex subunit 10 [K03966]
- NDUFS1 (109569901): NADH-ubiquinone oxidoreductase 75 kDa subunit, mitochondrial isoform X1 [K03934; EC 7.1.1.2]
- NDUFS2 (109578296): NADH dehydrogenase [ubiquinone] iron-sulfur protein 2, mitochondrial isoform X1 [K03935; EC 7.1.1.2]
- NDUFS3 (109569054): NADH dehydrogenase [ubiquinone] iron-sulfur protein 3, mitochondrial [K03936; EC 7.1.1.2]
- NDUFS4 (109574960): NADH dehydrogenase [ubiquinone] iron-sulfur protein 4, mitochondrial isoform X1 [K03937]
- NDUFS5 (109556470): NADH dehydrogenase [ubiquinone] iron-sulfur protein 5 [K03938]
- NDUFS6 (109564592): LOW QUALITY PROTEIN: NADH dehydrogenase [ubiquinone] iron-sulfur protein 6, mitochondrial [K03939]
- NDUFS7 (109561987): NADH dehydrogenase [ubiquinone] iron-sulfur protein 7, mitochondrial [K03940; EC 7.1.1.2]
- NDUFS8 (109554324): NADH dehydrogenase [ubiquinone] iron-sulfur protein 8, mitochondrial [K03941; EC 7.1.1.2]
- NDUFC1 (109571065): NADH dehydrogenase [ubiquinone] 1 subunit C1, mitochondrial [K03967]
- NDUFC2 (109554455): NADH dehydrogenase [ubiquinone] 1 subunit C2 [K03968]
- SDHB (109574556): succinate dehydrogenase [ubiquinone] iron-sulfur subunit, mitochondrial [K00235; EC 1.3.5.1]
- SDHC (109578214): succinate dehydrogenase cytochrome b560 subunit, mitochondrial [K00236]
- SDHD (109556917): LOW QUALITY PROTEIN: succinate dehydrogenase [ubiquinone] cytochrome b small subunit, mitochondrial [K00237]
- UQCRFS1 (109571597): cytochrome b-c1 complex subunit Rieske, mitochondrial [K00411; EC 7.1.1.8]
- CYTB (2885974): cytochrome b [K00412]
- CYC1 (109568168): cytochrome c1, heme protein, mitochondrial [K00413]
- UQCRC1 (109576285): cytochrome b-c1 complex subunit 1, mitochondrial [K00414]
- UQCRC2 (109578614): cytochrome b-c1 complex subunit 2, mitochondrial [K00415]
- UQCRH (109556339): cytochrome b-c1 complex subunit 6, mitochondrial isoform X1 [K00416]
- UQCRB (109568482): cytochrome b-c1 complex subunit 7 isoform X1 [K00417]
- UQCRQ (109562006): cytochrome b-c1 complex subunit 8 [K00418]
- UQCR10 (109571410): cytochrome b-c1 complex subunit 9 isoform X1 [K00419]
- UQCR11 (109561994): cytochrome b-c1 complex subunit 10 [K00420]
- COX3 (2885977): cytochrome c oxidase subunit III [K02262]
- COX1 (2885981): cytochrome c oxidase subunit I [K02256; EC 7.1.1.9]
- COX2 (2885980): cytochrome c oxidase subunit II [K02261]
- COX4I1 (109572206): cytochrome c oxidase subunit 4 isoform 1, mitochondrial [K02263]
- COX4I2 (109567344): cytochrome c oxidase subunit 4 isoform 2, mitochondrial isoform X1 [K02263]
- COX5A (109575575): cytochrome c oxidase subunit 5A, mitochondrial [K02264]
- COX5B (109565794): cytochrome c oxidase subunit 5B, mitochondrial [K02265]
- COX6A2 (109578798): cytochrome c oxidase subunit 6A2, mitochondrial [K02266]
- COX6A1 (109571230): cytochrome c oxidase subunit 6A1, mitochondrial [K02266]
- COX6B2 (109572149): cytochrome c oxidase subunit 6B2 [K02267]
- 109576415: cytochrome c oxidase subunit 6B1-like [K02267]
- 109559616: cytochrome c oxidase subunit 6B1 [K02267]
- COX6B1 (109572405): uncharacterized protein LOC109572405 [K02267]
- COX6C (109568427): cytochrome c oxidase subunit 6C [K02268]
- COX7A2L (109566018): cytochrome c oxidase subunit 7A-related protein, mitochondrial [K02270]
- COX7A2 (109563709): cytochrome c oxidase subunit 7A2, mitochondrial [K02270]
- COX7A1 (109572397): cytochrome c oxidase subunit 7A1, mitochondrial [K02270]
- COX7B2 (109560438): cytochrome c oxidase subunit 7B2, mitochondrial [K02271]
- 109561950: cytochrome c oxidase subunit 7B, mitochondrial [K02271]
- 109565214: cytochrome c oxidase subunit 7C, mitochondrial [K02272]
- 109562311: cytochrome c oxidase subunit 7C, mitochondrial [K02272]
- COX7C (109562312): cytochrome c oxidase subunit 7C, mitochondrial [K02272]
- 109573429: cytochrome c oxidase subunit 7C, mitochondrial [K02272]
- COX8A (109554587): cytochrome c oxidase subunit 8A, mitochondrial [K02273]
- ATP5F1A (109577844): ATP synthase subunit alpha, mitochondrial [K02132]
- ATP5F1B (109559350): ATP synthase subunit beta, mitochondrial [K02133; EC 7.1.2.2]
- ATP5F1C (109567885): ATP synthase subunit gamma, mitochondrial isoform X1 [K02136]
- ATP5F1D (109561980): ATP synthase subunit delta, mitochondrial [K02134]
- 109557063: ATP synthase subunit epsilon, mitochondrial-like [K02135]
- 109575930: ATP synthase subunit epsilon, mitochondrial [K02135]
- ATP5F1E (109567286): ATP synthase subunit epsilon, mitochondrial [K02135]
- ATP6 (2885970): ATP synthase F0 subunit 6 [K02126]
- ATP5PB (109555938): ATP synthase F(0) complex subunit B1, mitochondrial [K02127]
- 109557834: LOW QUALITY PROTEIN: ATP synthase F(0) complex subunit C2, mitochondrial-like [K02128]
- ATP5MC2 (109559025): ATP synthase F(0) complex subunit C2, mitochondrial [K02128]
- ATP5MC1 (109573703): ATP synthase F(0) complex subunit C1, mitochondrial [K02128]
- ATP5MC3 (109566261): ATP synthase F(0) complex subunit C3, mitochondrial [K02128]
- ATP5PD (109574351): ATP synthase subunit d, mitochondrial [K02138]
- ATP5PO (109557402): ATP synthase subunit O, mitochondrial [K02137]
- ATP5PF (109559046): ATP synthase-coupling factor 6, mitochondrial [K02131]
- ATP8 (2885972): ATP synthase F0 subunit 8 [K02125]
- HSD17B10 (109555307): 3-hydroxyacyl-CoA dehydrogenase type-2 [K08683; EC 1.1.1.35, 1.1.1.178]
- PPID (109571170): peptidyl-prolyl cis-trans isomerase D [K05864; EC 5.2.1.8]
- VDAC1 (109562011): voltage-dependent anion-selective channel protein 1 [K05862]
- VDAC2 (109553821): voltage-dependent anion-selective channel protein 2 [K15040]
- VDAC3 (109553397): voltage-dependent anion-selective channel protein 3 [K15041]
- 109561148: solute carrier family 25 (mitochondrial adenine nucleotide translocator), member 4/5/6/31 [K05863]
- SLC25A31 (109571027): ADP/ATP translocase 4 isoform X1 [K05863]
- SLC25A4 (109553455): ADP/ATP translocase 1 [K05863]
- PPIF (109553895): peptidyl-prolyl cis-trans isomerase F, mitochondrial [K09565; EC 5.2.1.8]
- LPL (109563092): lipoprotein lipase [K01059; EC 3.1.1.34]
- APOE (109572732): apolipoprotein E isoform X1 [K04524]
- LRP1 (109559333): LOW QUALITY PROTEIN: prolow-density lipoprotein receptor-related protein 1 [K04550]
- FAS (109579171): tumor necrosis factor receptor superfamily member 6 [K04390]
- TNFRSF1A (109559729): tumor necrosis factor receptor superfamily member 1A [K03158]
- FADD (109554562): FAS-associated death domain protein [K02373]
- CASP8 (109569521): caspase-8 [K04398; EC 3.4.22.61]
- BID (109559782): BH3 interacting domain death agonist [K04726]
- 109559783: BH3 interacting domain death agonist [K04726]
- CALM1 (109565417): calmodulin [K02183]
- 109575003: calmodulin-alpha-like [K02183]
- CALM2 (109566056): calmodulin [K02183]
- 109568081: calmodulin-like [K02183]
- CALML6 (109570679): LOW QUALITY PROTEIN: calmodulin-like protein 6 [K02183]
- CALM3 (109572535): calmodulin isoform X1 [K02183]
- CALML4 (109564712): calmodulin-like protein 4 isoform X1 [K02183]
- PPP3CC (109563107): serine/threonine-protein phosphatase 2B catalytic subunit gamma isoform isoform X1 [K04348; EC 3.1.3.16]
- PPP3CB (109553732): serine/threonine-protein phosphatase 2B catalytic subunit beta isoform isoform X1 [K04348; EC 3.1.3.16]
- PPP3CA (109560300): serine/threonine-protein phosphatase 2B catalytic subunit alpha isoform isoform X1 [K04348; EC 3.1.3.16]
- PPP3R1 (109566227): calcineurin subunit B type 1 [K06268]
- PPP3R2 (109563306): calcineurin subunit B type 2 [K06268]
- BAD (109554386): bcl2-associated agonist of cell death [K02158]
- 109566483: cytochrome c [K08738]
- 109566484: cytochrome c [K08738]
- CYCS (109557512): cytochrome c [K08738]
- APAF1 (109559418): LOW QUALITY PROTEIN: apoptotic protease-activating factor 1 [K02084]
- CASP9 (109570433): caspase-9 [K04399; EC 3.4.22.62]
- CASP3 (109553316): caspase-3 [K02187; EC 3.4.22.56]
- CHRM1 (109554719): LOW QUALITY PROTEIN: muscarinic acetylcholine receptor M1 [K04129]
- CHRM3 (109553948): muscarinic acetylcholine receptor M3 [K04131]
- CHRM5 (109564896): muscarinic acetylcholine receptor M5 [K04133]
- GNAQ (109562978): guanine nucleotide-binding protein G(q) subunit alpha [K04634]
- PLCB3 (109554384): 1-phosphatidylinositol 4,5-bisphosphate phosphodiesterase beta-3 [K05858; EC 3.1.4.11]
- PLCB1 (109567852): 1-phosphatidylinositol 4,5-bisphosphate phosphodiesterase beta-1 isoform X1 [K05858; EC 3.1.4.11]
- PLCB4 (109567854): 1-phosphatidylinositol 4,5-bisphosphate phosphodiesterase beta-4 isoform X1 [K05858; EC 3.1.4.11]
- PLCB2 (109564927): LOW QUALITY PROTEIN: 1-phosphatidylinositol 4,5-bisphosphate phosphodiesterase beta-2 [K05858; EC 3.1.4.11]
- GRIN2A (109578088): glutamate receptor ionotropic, NMDA 2A [K05209]
- GRIN2B (109559635): glutamate receptor ionotropic, NMDA 2B [K05210]
- GRIN2C (109573357): glutamate receptor ionotropic, NMDA 2C [K05211]
- GRIN2D (109571774): glutamate receptor ionotropic, NMDA 2D [K05212]
- CACNA1C (109558615): LOW QUALITY PROTEIN: voltage-dependent L-type calcium channel subunit alpha-1C [K04850]
- CACNA1D (109576190): voltage-dependent L-type calcium channel subunit alpha-1D isoform X1 [K04851]
- CACNA1F (109554975): voltage-dependent L-type calcium channel subunit alpha-1F isoform X1 [K04853]
- CHRNA7 (109575699): neuronal acetylcholine receptor subunit alpha-7 [K04809]
- MCU (109553778): calcium uniporter protein, mitochondrial [K20858]
- MAPK3 (109578667): mitogen-activated protein kinase 3 [K04371; EC 2.7.11.24]
- MAPK1 (109570973): mitogen-activated protein kinase 1 [K04371; EC 2.7.11.24]
- RYR3 (109564326): ryanodine receptor 3 [K04963]
- ITPR1 (109576135): LOW QUALITY PROTEIN: inositol 1,4,5-trisphosphate receptor type 1 [K04958]
- ITPR2 (109558547): inositol 1,4,5-trisphosphate receptor type 2 [K04959]
- ITPR3 (109576552): inositol 1,4,5-trisphosphate receptor type 3 [K04960]
- ATP2A3 (109574167): sarcoplasmic/endoplasmic reticulum calcium ATPase 3 isoform X1 [K05853; EC 7.2.2.10]
- ATP2A1 (109578141): sarcoplasmic/endoplasmic reticulum calcium ATPase 1 [K05853; EC 7.2.2.10]
- ATP2A2 (109571032): sarcoplasmic/endoplasmic reticulum calcium ATPase 2 isoform X1 [K05853; EC 7.2.2.10]
- ATF6 (109556667): cyclic AMP-dependent transcription factor ATF-6 alpha [K09054]
- XBP1 (109571020): LOW QUALITY PROTEIN: X-box-binding protein 1 [K09027]
- DDIT3 (109559326): DNA damage-inducible transcript 3 protein [K04452]
- ERN1 (109574052): serine/threonine-protein kinase/endoribonuclease IRE1 [K08852; EC 2.7.11.1, 3.1.26.-]
- EIF2AK3 (109566145): eukaryotic translation initiation factor 2-alpha kinase 3 isoform X1 [K08860; EC 2.7.11.1]
- TRAF2 (109566626): TNF receptor-associated factor 2 [K03173; EC 2.3.2.27]
- MAP3K5 (109563980): mitogen-activated protein kinase kinase kinase 5 [K04426; EC 2.7.11.25]
- MAP2K7 (109560948): dual specificity mitogen-activated protein kinase kinase 7 [K04431; EC 2.7.12.2]
- MAPK9 (109561331): mitogen-activated protein kinase 9 isoform X1 [K04440; EC 2.7.11.24]
- MAPK10 (109560650): mitogen-activated protein kinase 10 isoform X1 [K04440; EC 2.7.11.24]
- MAPK8 (109553773): mitogen-activated protein kinase 8 isoform X1 [K04440; EC 2.7.11.24]
- EIF2S1 (109565265): eukaryotic translation initiation factor 2 subunit 1 isoform X1 [K03237]
- ATF4 (109559832): cyclic AMP-dependent transcription factor ATF-4 [K04374]
- PSMA6 (109575570): proteasome subunit alpha type-6 [K02730; EC 3.4.25.1]
- PSMA2 (109557554): proteasome subunit alpha type-2 [K02726; EC 3.4.25.1]
- PSMA4 (109575571): proteasome subunit alpha type-4 [K02728; EC 3.4.25.1]
- PSMA7 (109567279): proteasome subunit alpha type-7 isoform X1 [K02731; EC 3.4.25.1]
- PSMA8 (109577989): proteasome subunit alpha type-7-like [K02731; EC 3.4.25.1]
- PSMA5 (109555980): proteasome subunit alpha type-5 [K02729; EC 3.4.25.1]
- PSMA1 (109569859): proteasome subunit alpha type-1 [K02725; EC 3.4.25.1]
- PSMA3 (109565201): proteasome subunit alpha type-3 [K02727; EC 3.4.25.1]
- PSMB6 (109574388): proteasome subunit beta type-6 [K02738; EC 3.4.25.1]
- PSMB7 (109566450): proteasome subunit beta type-7 [K02739; EC 3.4.25.1]
- PSMB3 (109574333): proteasome subunit beta type-3 [K02735; EC 3.4.25.1]
- PSMB2 (109556515): proteasome subunit beta type-2 [K02734; EC 3.4.25.1]
- PSMB5 (109564811): proteasome subunit beta type-5 [K02737; EC 3.4.25.1]
- PSMB4 (109555030): proteasome subunit beta type-4 [K02736; EC 3.4.25.1]
- PSMC1 (109565415): 26S protease regulatory subunit 4 [K03062]
- PSMC4 (109572645): LOW QUALITY PROTEIN: 26S protease regulatory subunit 6B [K03063]
- PSMC6 (109564675): 26S protease regulatory subunit 10B [K03064]
- PSMC3 (109569606): 26S protease regulatory subunit 6A [K03065]
- PSMC5 (109573392): 26S protease regulatory subunit 8 [K03066]
- PSMD2 (109557377): 26S proteasome non-ATPase regulatory subunit 2 [K03028]
- PSMD1 (109571923): 26S proteasome non-ATPase regulatory subunit 1 isoform X1 [K03032]
- PSMD3 (109573981): LOW QUALITY PROTEIN: 26S proteasome non-ATPase regulatory subunit 3 [K03033]
- PSMD9 (109571398): 26S proteasome non-ATPase regulatory subunit 9 [K06693]
- PSMD12 (109573995): LOW QUALITY PROTEIN: 26S proteasome non-ATPase regulatory subunit 12 [K03035]
- PSMD11 (109574026): 26S proteasome non-ATPase regulatory subunit 11 [K03036]
- PSMD6 (109575860): 26S proteasome non-ATPase regulatory subunit 6 [K03037]
- PSMD7 (109572755): 26S proteasome non-ATPase regulatory subunit 7 [K03038]
- PSMD4 (109555120): 26S proteasome non-ATPase regulatory subunit 4 isoform X1 [K03029]
- PSMD14 (109567114): 26S proteasome non-ATPase regulatory subunit 14 [K03030]
- PSMD8 (109572003): 26S proteasome non-ATPase regulatory subunit 8 [K03031]
- 109571712: 26S proteasome non-ATPase regulatory subunit 8-like [K03031]
- ADRM1 (109567273): proteasomal ubiquitin receptor ADRM1 [K06691]
- SEM1 (109576371): 26S proteasome complex subunit DSS1 [K10881]
- NOS1 (109571319): nitric oxide synthase, brain [K13240; EC 1.14.13.39]
- CAPN1 (109554508): calpain-1 catalytic subunit [K01367; EC 3.4.22.52]
- CAPN2 (109570370): calpain-2 catalytic subunit [K03853; EC 3.4.22.53]
- CDK5R1 (109574425): cyclin-dependent kinase 5 activator 1 [K11716]
- SLC39A1 (109554451): zinc transporter ZIP1 isoform X1 [K14709]
- SLC39A3 (109561785): zinc transporter ZIP3 [K14709]
- SLC39A2 (109564860): zinc transporter ZIP2 isoform X1 [K14709]
- SLC39A4 (109571541): zinc transporter ZIP4 [K14710]
- SLC39A5 (109559367): zinc transporter ZIP5 isoform X1 [K14711]
- SLC39A6 (109577906): zinc transporter ZIP6 [K14712]
- SLC39A7 (109576592): zinc transporter SLC39A7 [K14713]
- SLC39A8 (109560298): zinc transporter ZIP8 isoform X1 [K14714]
- SLC39A9 (109565287): zinc transporter ZIP9 [K14715]
- SLC39A10 (109568891): zinc transporter ZIP10 isoform X1 [K14716]
- SLC39A11 (109574241): LOW QUALITY PROTEIN: zinc transporter ZIP11 [K14717]
- SLC39A12 (109567739): zinc transporter ZIP12 [K14718]
- SLC39A13 (109569604): zinc transporter ZIP13 isoform X1 [K14719]
- SLC39A14 (109563106): zinc transporter ZIP14 isoform X1 [K14720]
- SLC11A2 (109559099): natural resistance-associated macrophage protein 2 isoform X1 [K21398]
- 109559101: LOW QUALITY PROTEIN: natural resistance-associated macrophage protein 2-like [K21398]
- 109558353: natural resistance-associated macrophage protein 2-like [K21398]
- CDK5 (109557798): cyclin-dependent-like kinase 5 [K02090; EC 2.7.11.22]
- CASP7 (109553157): caspase-7 [K04397; EC 3.4.22.60]
- DKK1 (109553197): dickkopf-related protein 1 [K02165]
- DKK2 (109560271): dickkopf-related protein 2 [K02165]
- DKK4 (109553354): dickkopf-related protein 4 [K02165]
- WNT1 (109558697): proto-oncogene Wnt-1 [K03209]
- WNT2B (109555924): protein Wnt-2b [K00182]
- WNT2 (109557407): protein Wnt-2 [K00182]
- WNT3A (109561352): protein Wnt-3a [K00312]
- WNT3 (109573450): proto-oncogene Wnt-3 [K00312]
- WNT4 (109576138): protein Wnt-4 [K00408]
- WNT5A (109576252): protein Wnt-5a [K00444]
- WNT5B (109559776): protein Wnt-5b [K00444]
- WNT6 (109570782): protein Wnt-6 [K00445]
- WNT7B (109558644): protein Wnt-7b [K00572]
- WNT7A (109576501): protein Wnt-7a [K00572]
- WNT8B (109578990): protein Wnt-8b [K00714]
- WNT8A (109561268): protein Wnt-8a [K00714]
- WNT9A (109560806): protein Wnt-9a [K01064]
- WNT10A (109570791): protein Wnt-10a [K01357]
- WNT10B (109559150): protein Wnt-10b [K01357]
- WNT11 (109569843): protein Wnt-11 [K01384]
- FZD1 (109558182): frizzled-1 [K02432]
- FZD7 (109569613): frizzled-7 [K02432]
- FZD2 (109574394): frizzled-2 [K02235]
- 109575114: frizzled 3 [K02329]
- FZD3 (109562801): frizzled-3 [K02329]
- FZD4 (109554353): frizzled-4 [K02354]
- FZD5 (109570198): frizzled-5 [K02375]
- FZD8 (109567602): LOW QUALITY PROTEIN: frizzled-8 [K02375]
- FZD6 (109568539): frizzled-6 [K02376]
- FZD10 (109571551): frizzled-10 [K02842]
- FZD9 (109578168): frizzled-9 [K02842]
- LRP5 (109554405): low-density lipoprotein receptor-related protein 5 isoform X1 [K03068]
- LRP6 (109559652): low-density lipoprotein receptor-related protein 6 isoform X1 [K03068]
- CSNK1E (109559812): casein kinase I [K08960; EC 2.7.11.1]
- DVL2 (109573933): LOW QUALITY PROTEIN: segment polarity protein dishevelled homolog DVL-2 [K02353]
- DVL1 (109570328): segment polarity protein dishevelled homolog DVL-1 isoform X1 [K02353]
- DVL3 (109562775): segment polarity protein dishevelled homolog DVL-3 [K02353]
- FRAT1 (109553209): proto-oncogene FRAT1 [K03069]
- FRAT2 (109553193): GSK-3-binding protein FRAT2 [K03096]
- CSNK2A1 (109567333): casein kinase II subunit alpha [K03097; EC 2.7.11.1]
- CSNK2A2 (109572558): casein kinase II subunit alpha' isoform X1 [K03097; EC 2.7.11.1]
- CSNK2B (109577169): casein kinase II subunit beta [K03115]
- AXIN1 (109578518): axin-1 isoform X1 [K02157]
- APC2 (109561990): adenomatous polyposis coli protein 2 [K02085]
- APC (109564604): adenomatous polyposis coli protein isoform X1 [K02085]
- CTNNB1 (109576112): catenin beta-1 [K02105]
- CSNK1A1 (109562188): casein kinase I isoform X1 [K08957; EC 2.7.11.1]
- 109555032: casein kinase I isoform X1 [K08957; EC 2.7.11.1]
- 109555033: casein kinase I-like [K08957; EC 2.7.11.1]
- KIF5C (109567916): kinesin heavy chain [K10396; EC 5.6.1.3]
- KIF5B (109567994): kinesin-1 heavy chain isoform X1 [K10396; EC 5.6.1.3]
- KIF5A (109559319): kinesin heavy chain [K10396; EC 5.6.1.3]
- KLC4 (109576927): LOW QUALITY PROTEIN: kinesin light chain 4 [K10407]
- KLC2 (109554560): kinesin light chain 2 isoform X1 [K10407]
- KLC3 (109572842): kinesin light chain 3 [K10407]
- KLC1 (109575346): kinesin light chain 1 isoform X1 [K10407]
- 109571179: tubulin alpha-3 chain [K07374]
- 109559138: tubulin alpha-1A chain isoform X1 [K07374]
- 109559139: tubulin alpha-1C chain [K07374]
- 109559140: tubulin alpha-1C chain-like [K07374]
- 109559142: tubulin alpha-1B chain [K07374]
- 109563249: tubulin alpha-1A chain-like [K07374]
- TUBA8 (109559787): tubulin alpha-8 chain [K07374]
- TUBAL3 (109568071): tubulin alpha chain-like 3 [K07374]
- 109570981: tubulin alpha-3 chain-like [K07374]
- 109572490: tubulin alpha-1C chain-like [K07374]
- TUBA4A (109571050): tubulin alpha-4A chain [K07374]
- 109571090: tubulin alpha-1D chain [K07374]
- TUBB3 (109572609): tubulin beta-3 chain isoform X1 [K07375]
- TUBB4A (109561689): tubulin beta-4A chain [K07375]
- 109577043: tubulin beta-2B chain [K07375]
- TUBB2A (109577044): tubulin beta-2A chain [K07375]
- TUBB1 (109567288): tubulin beta-1 chain [K07375]
- TUBB (109577071): tubulin beta chain [K07375]
- TUBB6 (109577918): tubulin beta-6 chain [K07375]
- AGER (109577209): advanced glycosylation end product-specific receptor isoform X1 [K19722]
- 109560940: GTPase HRas-like [K02833]
- KRAS (109559581): GTPase KRas isoform X1 [K07827]
- NRAS (109555890): GTPase NRas [K07828]
- ARAF (109555027): serine/threonine-protein kinase A-Raf isoform X1 [K08845; EC 2.7.11.1]
- BRAF (109557698): serine/threonine-protein kinase B-raf isoform X1 [K04365; EC 2.7.11.1]
- RAF1 (109576053): LOW QUALITY PROTEIN: RAF proto-oncogene serine/threonine-protein kinase [K04366; EC 2.7.11.1]
- MAP2K1 (109564697): dual specificity mitogen-activated protein kinase kinase 1 isoform X1 [K04368; EC 2.7.12.2]
- MAP2K2 (109561751): dual specificity mitogen-activated protein kinase kinase 2 [K04369; EC 2.7.12.2]
- NOX1 (109555106): NADPH oxidase 1 isoform X1 [K08008]
- NOX4 (109554594): NADPH oxidase 4 isoform X1 [K21423; EC 1.6.3.-]
- RELA (109554392): transcription factor p65 [K04735]
- NFKB1 (109560296): LOW QUALITY PROTEIN: nuclear factor NF-kappa-B p105 subunit [K02580]
- NOS2 (109574459): nitric oxide synthase, inducible [K13241; EC 1.14.13.39]
- PTGS2 (109570734): prostaglandin G/H synthase 2 [K11987; EC 1.14.99.1]
- TNF (109577428): tumor necrosis factor [K03156]
- IL6 (109558077): interleukin-6 [K05405]
- IL1A (109566132): interleukin-1 alpha [K04383]
- IL1B (109566133): interleukin-1 beta [K04519]
- CSF1 (109555962): macrophage colony-stimulating factor 1 isoform X1 [K05453]
- SNCA (109560339): alpha-synuclein [K04528]
- EIF2AK2 (109565977): interferon-induced, double-stranded RNA-activated protein kinase [K16195; EC 2.7.11.1]
- CHUK (109553086): inhibitor of nuclear factor kappa-B kinase subunit alpha isoform X1 [K04467; EC 2.7.11.10]
- IKBKB (109553353): inhibitor of nuclear factor kappa-B kinase subunit beta [K07209; EC 2.7.11.10]
- INS (109554336): insulin isoform X1 [K04526]
- IRS1 (109571355): insulin receptor substrate 1 [K16172]
- IRS2 (109567100): LOW QUALITY PROTEIN: insulin receptor substrate 2 [K07187]
- 109578427: insulin receptor substrate 3 [K17445]
- IRS4 (109555543): insulin receptor substrate 4 [K17446]
- PIK3R1 (109574805): LOW QUALITY PROTEIN: phosphatidylinositol 3-kinase regulatory subunit alpha [K02649]
- PIK3R2 (109561418): phosphatidylinositol 3-kinase regulatory subunit beta [K02649]
- PIK3R3 (109556345): phosphoinositide-3-kinase regulatory subunit alpha/beta/delta [K02649]
- PIK3CB (109559805): phosphatidylinositol 4,5-bisphosphate 3-kinase catalytic subunit beta isoform [K00922; EC 2.7.1.153]
- PIK3CD (109570415): phosphatidylinositol 4,5-bisphosphate 3-kinase catalytic subunit delta isoform [K00922; EC 2.7.1.153]
- PIK3CA (109557823): LOW QUALITY PROTEIN: phosphatidylinositol 4,5-bisphosphate 3-kinase catalytic subunit alpha isoform [K00922; EC 2.7.1.153]
- AKT2 (109572496): RAC-beta serine/threonine-protein kinase [K04456; EC 2.7.11.1]
- AKT3 (109570286): RAC-gamma serine/threonine-protein kinase isoform X1 [K04456; EC 2.7.11.1]
- MTOR (109570401): serine/threonine-protein kinase mTOR [K07203; EC 2.7.11.1]
- ULK1 (109571223): LOW QUALITY PROTEIN: serine/threonine-protein kinase ULK1 [K21357; EC 2.7.11.1]
- ULK2 (109573261): serine/threonine-protein kinase ULK2 [K08269; EC 2.7.11.1]
- ATG101 (109559074): autophagy-related protein 101 [K19730]
- ATG13 (109569645): autophagy-related protein 13 isoform X1 [K08331]
- RB1CC1 (109568430): RB1-inducible coiled-coil protein 1 isoform X1 [K17589]
- AMBRA1 (109569559): activating molecule in BECN1-regulated autophagy protein 1 isoform X1 [K17985]
- BECN2 (109570134): beclin-2 [K08334]
- BECN1 (109574041): beclin-1 [K08334]
- PIK3R4 (109561669): phosphoinositide 3-kinase regulatory subunit 4 isoform X1 [K08333; EC 2.7.11.1]
- ATG14 (109565189): beclin 1-associated autophagy-related key regulator isoform X1 [K17889]
- NRBF2 (109553615): nuclear receptor-binding factor 2 [K21246]
- PIK3C3 (109577642): phosphatidylinositol 3-kinase catalytic subunit type 3 [K00914; EC 2.7.1.137]
- ATG2A (109554470): autophagy-related protein 2 homolog A isoform X1 [K17906]
- ATG2B (109575241): autophagy-related protein 2 homolog B [K17906]
- WIPI1 (109573378): WD repeat domain phosphoinositide-interacting protein 1 isoform X1 [K17908]
- WIPI2 (109578618): WD repeat domain phosphoinositide-interacting protein 2 [K17908]

## Compounds on the reference map, across all species
Hydrogen peroxide; Zinc cation; Copper; Calcium cation; Nitric oxide; Superoxide; D-myo-Inositol 1,4,5-trisphosphate; Hg; 1-Phosphatidyl-1D-myo-inositol 3-phosphate; Phosphatidylinositol-3,4,5-trisphosphate; Fe2+; Amyloid beta protein 40; Amyloid beta protein 42; Peroxynitrite; Manganese(2+); [Protein]-N(epsilon)-(carboxymethyl)lysine; [Protein]-N(epsilon)-(carboxyethyl)lysine; [Protein]-pyrraline; [Protein]-pentosidine

## Related pathways
- Oxidative phosphorylation; Proteasome; Calcium signaling pathway; Autophagy - animal; Protein processing in endoplasmic reticulum; Apoptosis; Wnt signaling pathway; Insulin signaling pathway; AGE-RAGE signaling pathway in diabetic complications
